Virion - Hepatitis viruses - Galeopterus variegatus (Sunda flying lemur)
KEGG pathway gvr03272
Organism: Galeopterus variegatus (Sunda flying lemur) (Eukaryotes > Animals > Mammals > Dermoptera)
Projected from a reference pathway through KEGG orthologs, so not all of it need apply to this organism.
Class: Genetic Information Processing > Information processing in viruses

## Genes
TGOLN2 (103581389): trans-Golgi network integral membrane protein 2 [K27870]
CHMP1A (103581640): charged multivesicular body protein 1a [K12197]
103582724: claudin-14 [K06087]
103584239: claudin-4 [K06087]
CLDN5 (103584788): claudin-5 [K06087]
CLDN9 (103585357): claudin-9 [K06087]
CLDN6 (103585358): claudin-6 [K06087]
VPS4A (103586598): vacuolar protein sorting-associated protein 4A [K12196]
CHMP4B (103586852): charged multivesicular body protein 4b [K12194]
CLDN24 (103588025): putative claudin-24 [K06087]
CLDN22 (103588031): claudin-22 [K06087]
CHMP4A (103590157): LOW QUALITY PROTEIN: charged multivesicular body protein 4a [K12194]
LAMP1 (103590642): lysosome-associated membrane glycoprotein 1 [K06528]
CLDN19 (103590828): claudin-19 isoform X1 [K06087]
LDLR (103591348): low-density lipoprotein receptor [K12473]
CLDN7 (103591432): claudin-7 [K06087]
SCARB1 (103591775): scavenger receptor class B member 1 isoform X1 [K13885]
CLDN10 (103592009): claudin-10 isoform X1 [K06087]
CLDN17 (103592451): claudin-17 [K06087]
CLDN8 (103592452): claudin-8 [K06087]
CLDN20 (103592482): claudin-20 [K06087]
CHMP7 (103592518): charged multivesicular body protein 7 isoform X1 [K15053]
OCLN (103592794): occludin [K06088]
CLDN14 (103592858): claudin-14 [K06087]
CLDN11 (103593203): claudin-11 [K06087]
CD81 (103593387): CD81 antigen [K06508]
CLDN2 (103594612): claudin-2 [K06087]
EGFR (103595295): epidermal growth factor receptor [K04361; EC 2.7.10.1]
103596296: charged multivesicular body protein 1b-2-like isoform X1 [K12197]
CLDN3 (103596642): claudin-3 [K06087]
103597206: vacuolar protein sorting-associated protein IST1 [K19476]
103597214: vacuolar protein sorting-associated protein IST1 [K19476]
CD63 (103599049): CD63 antigen [K06497]
DPP4 (103600668): dipeptidyl peptidase 4 [K01278; EC 3.4.14.5]
PDCD6IP (103600830): programmed cell death 6-interacting protein isoform X1 [K12200]
CLDN1 (103600963): claudin-1 [K06087]
CLDN16 (103600964): claudin-16 [K06087]
CLDN12 (103600967): claudin-12 [K06087]
SLC10A1 (103601018): sodium/bile acid cotransporter [K14341]
EPCAM (103601780): epithelial cell adhesion molecule [K06737]
LAMP2 (103602918): lysosome-associated membrane glycoprotein 2 isoform X1 [K06528]
CHMP1B (103603514): charged multivesicular body protein 1b [K12197]
103604776: epidermal growth factor receptor-like [K04361; EC 2.7.10.1]
CLDN25 (103605001): putative claudin-25 [K06087]
CD9 (103605366): CD9 antigen [K06460]
CLDN4 (103605635): claudin-4 [K06087]
TSG101 (103606047): tumor susceptibility gene 101 protein isoform X1 [K12183]
CLDN18 (103606146): claudin-18 [K06087]
VPS4B (103606707): vacuolar protein sorting-associated protein 4B [K12196]
HSPG2 (103607416): basement membrane-specific heparan sulfate proteoglycan core protein [K06255]
CLDN15 (103608318): claudin-15 [K06087]
CLDN34 (103609564): claudin-18 [K06087]

## Compounds on the reference map, across all species
Heparan sulfate

## Related pathways
Hepatitis C; Hepatitis B
